Organism: Pedobacter suwonensis. Proteins placed by automatic annotation (unreviewed entries).

Member: anhydro-N-acetylmuramic acid kinase (EC 2.7.1.170). Genes: anmK (SAMN04488511_108134, A0A1I0TCQ3)
  1,6-anhydro-N-acetyl-beta-muramate + ATP + H2O = N-acetyl-D-muramate 6-phosphate + ADP + H(+) [RHEA:24952]

Pathway: peptidoglycan recycling (cell wall biogenesis) in Pedobacter suwonensis.
